# Levilactobacillus namurensis 90.8.26

Carbohydrate-active enzymes of this genome, by CAZy family (locus or protein name [GenBank protein]).
Taxonomy ID: 380393
Lineage: cellular organisms; Bacteria; Bacillati; Bacillota; Bacilli; Lactobacillales; Lactobacillaceae; Levilactobacillus
Glycoside Hydrolases (GH) in 39 proteins; GlycosylTransferases (GT) in 23 proteins; Carbohydrate Esterases (CE) in 5 proteins; Carbohydrate-Binding Modules (CBM) in 11 proteins

GH1
  RIN67_10660 [WNN65136.1]
GH2
  RIN67_00640 [WNN65631.1]
GH3
  RIN67_02825 [WNN66045.1]
GH8
  RIN67_11815 [WNN65358.1]
  RIN67_02790 [WNN66038.1]
GH13
  RIN67_12430 [WNN65474.1]
  RIN67_11565 [WNN65310.1]
  RIN67_12445 [WNN65476.1]
GH20
  RIN67_00515 [WNN65607.1]
GH25
  RIN67_02795 [WNN66039.1]
  RIN67_11600 [WNN65317.1]
  RIN67_08910 [WNN64813.1]
  RIN67_11610 [WNN65319.1]
  RIN67_12840 [WNN66807.1]
  RIN67_08295 [WNN64711.1]
GH27
  RIN67_01010 [WNN65701.1]
GH31
  RIN67_11420 (YicI) [WNN65281.1]
GH36
  RIN67_09280 [WNN64886.1]
  RIN67_01030 [WNN65705.1]
GH42
  RIN67_10765 [WNN65157.1]
  RIN67_10750 [WNN65154.1]
GH43
  RIN67_04170 [WNN66305.1]
  RIN67_09430 [WNN64913.1]
GH43+CBM91
  RIN67_01935 [WNN65877.1]
  RIN67_01925 [WNN65875.1]
GH51
  RIN67_11260 [WNN65249.1]
  RIN67_04160 [WNN66303.1]
  RIN67_09440 [WNN64915.1]
GH65
  RIN67_08240 [WNN64700.1]
  RIN67_12240 [WNN65438.1]
  RIN67_11325 [WNN65262.1]
GH73
  RIN67_09575 [WNN64941.1]
  RIN67_03775 [WNN66226.1]
GH120
  RIN67_11910 [WNN65376.1]
GH126
  RIN67_10035 [WNN65026.1]
GH127
  RIN67_04135 [WNN66298.1]
GHnc
  RIN67_08360 [WNN64724.1]
  RIN67_12890 [WNN66817.1]
GT2
  RIN67_11820 [WNN65359.1]
  RIN67_10020 [WNN65023.1]
  RIN67_08870 [WNN64806.1]
  RIN67_07295 [WNN64517.1]
  RIN67_11035 [WNN65206.1]
  RIN67_09160 [WNN64863.1]
  RIN67_11615 [WNN65320.1]
  RIN67_09180 [WNN64867.1]
  RIN67_07290 [WNN64516.1]
GT4
  RIN67_08740 [WNN64780.1]
  RIN67_01110 [WNN65721.1]
  RIN67_09120 (fragment) [WNN64855.1]
  RIN67_08745 [WNN64781.1]
GT8
  RIN67_09480 [WNN64923.1]
  RIN67_00995 [WNN65698.1]
GT26
  RIN67_10330 [WNN65080.1]
GT28
  RIN67_07965 (MurG) [WNN64648.1]
GT51
  RIN67_08140 [WNN64682.1]
  RIN67_06415 [WNN66701.1]
GT113
  RIN67_12190 [WNN65428.1]
  RIN67_01145 [WNN65727.1]
GT119
  RIN67_04785 [WNN66413.1]
GTnc
  RIN67_09165 [WNN64864.1]
CE4
  RIN67_01905 [WNN65871.1]
  RIN67_11045 [WNN65208.1]
  RIN67_00800 [WNN65663.1]
CE9
  RIN67_10340 (NagA) [WNN65082.1]
CE20
  RIN67_01940 [WNN65878.1]
CBM50
  RIN67_08425 [WNN64737.1]
  RIN67_01200 [WNN65738.1]
  RIN67_09485 [WNN64924.1]
  RIN67_06940 [WNN64450.1]
  RIN67_08355 [WNN64723.1]
  RIN67_12885 [WNN66816.1]
  RIN67_01210 [WNN65740.1]
CBM50+CBM50
  RIN67_07805 [WNN64616.1]
CBM50+GHnc
  RIN67_03235 [WNN66122.1]